Lipid metabolism > lipid degradation > sphingolipid degradation > ceramidase activities > alkaline ceramidase (ACER)
Helianthus annuus, MapMan bin assignment (PLAZA 5.0)

Identifier: 5.7.5.2.2
Parent bin: Lipid metabolism > lipid degradation > sphingolipid degradation > ceramidase activities

Genes assigned to this bin (3):
- HanXRQChr17g0557251
- HanXRQChr10g0285181
- HanXRQChr01g0006741
